Organism: Boechera stricta
Source: PlantRegMap
Method: promoter motif matches that lie in conserved elements or pass the FunTFBS conservation filter

Targets with a functional binding site (FunTFBS) (56):
Bostr.7128s0288, Bostr.20129s0316, Bostr.13404s0076, Bostr.29827s0058, Bostr.0556s0156, Bostr.5763s0070, Bostr.23794s0847, Bostr.26527s0093, Bostr.19424s0699, Bostr.30275s0238, Bostr.26833s0170, Bostr.10273s0478, Bostr.26833s0077, Bostr.0556s0155, Bostr.22252s0301, Bostr.19424s0893, Bostr.10040s0223, Bostr.22157s0002, Bostr.1460s0164, Bostr.13175s0031, Bostr.7867s0201, Bostr.23794s0846, Bostr.19424s0265, Bostr.3359s0123, Bostr.3288s0201,
Bostr.29223s0040, Bostr.7867s1438, Bostr.13129s0381, Bostr.29223s0039, Bostr.10273s0045, Bostr.27991s0130, Bostr.25463s0406, Bostr.15774s0346, Bostr.7867s1316, Bostr.6864s0095, Bostr.25219s0127, Bostr.18473s0056, Bostr.0556s0147, Bostr.8819s0048, Bostr.6864s0146, Bostr.26959s0030, Bostr.19424s0796, Bostr.10180s0008, Bostr.7867s0926, Bostr.26833s0664, Bostr.26833s0461, Bostr.13671s0137, Bostr.2983s0172, Bostr.29044s0039, Bostr.20055s0080,
Bostr.25219s0386, Bostr.3288s0186, Bostr.22252s0030, Bostr.29827s0059, Bostr.27895s0032, Bostr.20129s0150

Targets with a motif in a conserved element (106):
Bostr.0556s0503, Bostr.0556s0578, Bostr.0568s0269, Bostr.0568s0400, Bostr.0568s0464, Bostr.10040s0219, Bostr.10064s0012, Bostr.10064s0013, Bostr.10371s0002, Bostr.12659s0288, Bostr.12659s0302, Bostr.12659s0423, Bostr.13129s0423, Bostr.13158s0206, Bostr.13158s0297, Bostr.13158s0359, Bostr.13175s0097, Bostr.13208s0022, Bostr.13671s0033, Bostr.13671s0034, Bostr.13671s0063, Bostr.13671s0404, Bostr.14419s0040, Bostr.1460s0064, Bostr.15697s0204,
Bostr.15774s0073, Bostr.15774s0105, Bostr.15774s0116, Bostr.18351s0070, Bostr.18473s0004, Bostr.18473s0090, Bostr.18473s0100, Bostr.19424s0002, Bostr.19424s0210, Bostr.19424s0346, Bostr.19424s0416, Bostr.19424s0505, Bostr.19424s0550, Bostr.19424s0551, Bostr.19424s0763, Bostr.19424s0784, Bostr.19424s0823, Bostr.19424s0824, Bostr.19424s0949, Bostr.20129s0416, Bostr.2021s0015, Bostr.20505s0025, Bostr.20505s0026, Bostr.20505s0090, Bostr.22157s0061,
Bostr.22252s0112, Bostr.23794s0301, Bostr.23794s0690, Bostr.23794s0712, Bostr.23794s0759, Bostr.2392s0029, Bostr.25219s0087, Bostr.25219s0120, Bostr.25219s0221, Bostr.25219s0456, Bostr.25494s0005, Bostr.25542s0092, Bostr.25570s0028, Bostr.2570s0078, Bostr.25993s0486, Bostr.26527s0084, Bostr.26527s0348, Bostr.26527s0349, Bostr.26675s0140, Bostr.26675s0141, Bostr.26675s0314, Bostr.26675s0438, Bostr.26833s0003, Bostr.26833s0653, Bostr.26833s0756,
Bostr.26833s0851, Bostr.26833s0963, Bostr.26959s0417, Bostr.27895s0074, Bostr.2902s0063, Bostr.2902s0323, Bostr.29223s0003, Bostr.29827s0247, Bostr.29827s0285, Bostr.2983s0102, Bostr.30275s0281, Bostr.30275s0391, Bostr.3288s0093, Bostr.3640s0067, Bostr.3640s0089, Bostr.3640s0148, Bostr.6251s0056, Bostr.6251s0057, Bostr.7128s0490, Bostr.7128s0566, Bostr.7305s0078, Bostr.7867s0311, Bostr.7867s0859, Bostr.7867s1005, Bostr.7867s1216,
Bostr.7867s1523, Bostr.7867s1529, Bostr.7867s1617, Bostr.8111s0003, Bostr.9345s0066, Bostr.9638s0085

Regulon: Bostr.26833s0072 targets
